Dimethylallyl diphosphate biosynthesis in Halovenus aranensis

Class: Isoprenoid biosynthesis. Proteins placed by automatic annotation (unreviewed entries).

Sub-pathway: dimethylallyl diphosphate from isopentenyl diphosphate
Step 1 of 1: isopentenyl-diphosphate Delta-isomerase (EC 5.3.3.2). Genes: idi (SAMN05216226_11077, A0A1G8X398)
  isopentenyl diphosphate = dimethylallyl diphosphate [RHEA:23284]
